MapMan bin: Protein degradation > peptide tagging > Ubiquitin (UBQ)-anchor addition (ubiquitylation) > Lys-63-linked polyubiquitination > Ubc13-Uev1 conjugating E2 complex
Species: Chondrus crispus
Database: MapMan bin assignment (Mercator4 X4, Ensembl Plants 39)
Identifier: 19.4.1.7.1
Parent bin: Protein degradation > peptide tagging > Ubiquitin (UBQ)-anchor addition (ubiquitylation) > Lys-63-linked polyubiquitination
Child terms with annotated genes: Protein degradation > peptide tagging > Ubiquitin (UBQ)-anchor addition (ubiquitylation) > Lys-63-linked polyubiquitination > Ubc13-Uev1 conjugating E2 complex > Ubc13 component (1); Protein degradation > peptide tagging > Ubiquitin (UBQ)-anchor addition (ubiquitylation) > Lys-63-linked polyubiquitination > Ubc13-Uev1 conjugating E2 complex > Uev1 component (1)

Protein degradation > peptide tagging > Ubiquitin (UBQ)-anchor addition (ubiquitylation) > Lys-63-linked polyubiquitination > Ubc13-Uev1 conjugating E2 complex > Ubc13 component (1):
- CHC_T00009466001 (ubiquitin-conjugating enzyme E2)

Protein degradation > peptide tagging > Ubiquitin (UBQ)-anchor addition (ubiquitylation) > Lys-63-linked polyubiquitination > Ubc13-Uev1 conjugating E2 complex > Uev1 component (1):
CHC_T00008715001
